NRXN1 deletion syndrome
Organism: Pan troglodytes. WikiPathways WP5398.
This pathway was inferred from Homo sapiens pathway WP5398.gpml (WP5398_r134435) with a 100.0% conversion rate.
Classified as: disease pathway; autism spectrum disorder; paranoid schizophrenia; schizophrenia pathway

Mutations or loss of the NRXN1 gene, located on chromosome 2, is associated with severe brain disorders, autism, schizophrenia, and developmental delay. NRXN1 binds to neurolignins bridging the synaptic cleft. Alternatively spliced NRXN1 and NRXN3 influence the expression of NMDA and AMPA receptors.

Steps of the pathway (the order is not curated; it follows the arrows of the diagram):
1. ptr-mir-196a-2 (MIR196A-2) -| NRXN1 (PMID 34158819)
2. NRXN1 binds NLGN1 (PMID 14522992, 8576240)
3. NRXN1 binds NLGN4X (PMID 8576240)
4. NRXN1 binds NLGN2 (PMID 8576240)
5. NRXN1 binds NLGN3 (PMID 8576240)
6. NRXN1 stimulates NMDA receptor (GRIN3B, GRIN2C, GRIN2B, GRIN1, GRIN3A, GRIN2A, GRIN2D) (PMID 36205393)
7. NRXN1 -| AMPA receptor (GRIA4, GRIA1, GRIA2, GRIA3) (PMID 36205393)
8. NLGN1 binds DLG4 (PMID 9278515)

Gene products (18): GRIN3B, GRIN2C, NLGN4X, GRIN2B, GRIN1, NRXN1, NLGN2, GRIA4, GRIN3A, DLG4, GRIN2A, GRIA1, NLGN1, NLGN3, GRIA2, GRIA3, GRIN2D, MIR196A-2

Diagram labels: Alternatively spliced Nrxn1SS4+
References:
- Irie M et al. (1997) Binding of neuroligins to PSD-95. Science. PMID 9278515
- Comoletti D et al. (2003) Characterization of the interaction of a recombinant soluble neuroligin-1 with neurexin-1beta. J Biol Chem. PMID 14522992
- Fan Y et al. (2021) miR-196a-2 Promotes Malignant Progression of Thyroid Carcinoma by Targeting NRXN1. Comput Math Methods Med. PMID 34158819
- Dai J et al. (2022) Distinct neurexin-cerebellin complexes control AMPA- and NMDA-receptor responses in a circuit-dependent manner. Elife. PMID 36205393
- Ichtchenko K et al. (1996) Structures, alternative splicing, and neurexin binding of multiple neuroligins. J Biol Chem. PMID 8576240